Pathway: Pyruvate metabolism - Thomasclavelia spiroformis
KEGG pathway tsf00620
Organism: Thomasclavelia spiroformis (Prokaryotes > Bacteria > other Bacillota > Thomasclavelia)
Genes are placed on KEGG's reference pathway by orthology. The organism may not use every step.
Class: Metabolism > Carbohydrate metabolism

Reactions:
  Pyruvate <=> Acetyl-CoA. 2 Reduced ferredoxin + Acetyl-CoA + CO2 + 2 H+ <=> 2 Oxidized ferredoxin + Pyruvate + CoA (R01196, EC 1.2.7.1). Catalysed by pyruvate-ferredoxin/flavodoxin oxidoreductase: nifJ (NQ543_08685).
  Pyruvate <=> Acetyl-CoA. Pyruvate + CoA + Oxidized flavodoxin <=> Acetyl-CoA + CO2 + Reduced flavodoxin (R10866, EC 1.2.8.1). Catalysed by pyruvate-ferredoxin/flavodoxin oxidoreductase: nifJ.
  Acetyl phosphate <=> Acetate. ATP + Acetate <=> ADP + Acetyl phosphate (R00315, EC 2.7.2.1). Catalysed by acetate kinase: NQ543_03115, NQ543_07755.
  Phosphoenolpyruvate => Pyruvate. ATP + Pyruvate <=> ADP + Phosphoenolpyruvate (R00200, EC 2.7.1.40). Catalysed by pyruvate kinase: pyk (NQ543_02550), pyk (NQ543_02635).
  Acetyl phosphate => Acetate. Acetyl phosphate + H2O <=> Acetate + Orthophosphate (R00317, EC 3.6.1.7). Catalysed by acylphosphatase: NQ543_01930.
  Acetyl-CoA + Formate <=> Pyruvate. Acetyl-CoA + Formate <=> CoA + Pyruvate (R00212, EC 2.3.1.54). Catalysed by formate C-acetyltransferase: pflB (NQ543_01835).
  Acetyl-CoA => Malonyl-CoA. ATP + Acetyl-CoA + HCO3- <=> ADP + Orthophosphate + Malonyl-CoA (R00742, EC 6.4.1.2). Catalysed by acetyl-CoA carboxylase, biotin carboxylase subunit: NQ543_01260; acetyl-CoA carboxylase carboxyl transferase subunit alpha: NQ543_01270; acetyl-CoA carboxylase carboxyl transferase subunit beta: accD (NQ543_01265); acetyl-CoA carboxylase biotin carboxyl carrier protein: accB (NQ543_01255).
  Acetyl-CoA => alpha-Isopropylmalate. alpha-Isopropylmalate + CoA <=> Acetyl-CoA + 3-Methyl-2-oxobutanoic acid + H2O (R01213, EC 2.3.3.13). Catalysed by 2-isopropylmalate synthase: leuA (NQ543_11635).
  Phosphoenolpyruvate => Pyruvate. Nucleoside triphosphate + Pyruvate <=> NDP + Phosphoenolpyruvate (R02320, EC 2.7.1.40). Catalysed by pyruvate kinase: pyk.
  (S)-Malate <=> Fumarate. (S)-Malate <=> Fumarate + H2O (R01082, EC 4.2.1.2). Catalysed by fumarate hydratase subunit alpha: NQ543_10350; fumarate hydratase subunit beta: NQ543_10345.
  (S)-Lactate <=> Pyruvate. (S)-Lactate + NAD+ <=> Pyruvate + NADH + H+ (R00703, EC 1.1.1.27). Catalysed by L-lactate dehydrogenase: NQ543_00515.
  Acetaldehyde <=> Acetyl-CoA. Acetaldehyde + CoA + NAD+ <=> Acetyl-CoA + NADH + H+ (R00228, EC 1.2.1.10). Catalysed by acetaldehyde dehydrogenase / alcohol dehydrogenase: adhE (NQ543_10885).
  Ethanol <=> Acetaldehyde. Ethanol + NAD+ <=> Acetaldehyde + NADH + H+ (R00754, EC 1.1.1.1). Catalysed by acetaldehyde dehydrogenase / alcohol dehydrogenase: adhE.
  (R)-S-Lactoylglutathione => (R)-Lactate. (R)-S-Lactoylglutathione + H2O <=> Glutathione + (R)-Lactate (R01736, EC 3.1.2.6). Catalysed by hydroxyacylglutathione hydrolase: NQ543_05595.
  (R)-S-Lactoylglutathione <=> Methylglyoxal. (R)-S-Lactoylglutathione <=> Glutathione + Methylglyoxal (R02530, EC 4.4.1.5). Catalysed by lactoylglutathione lyase: NQ543_04260.

Compounds on the reference map, across all species:
Pyruvate; Acetyl-CoA; Acetate; Oxaloacetate; Succinate; Formate; Thiamin diphosphate; Phosphoenolpyruvate; Malonyl-CoA; Acetaldehyde; Fumarate; (S)-Malate; (S)-Lactate; Acetyl phosphate; (R)-Lactate; Acetoacetyl-CoA; (S)-Lactaldehyde; Ethanol; Methylglyoxal; (R)-Lactaldehyde; (R)-2-Hydroxybutane-1,2,4-tricarboxylate; (R)-2-Ethylmalate; alpha-Isopropylmalate; Acetylenedicarboxylate; (R)-S-Lactoylglutathione; 2-Hydroxyethylenedicarboxylate; 2-(alpha-Hydroxyethyl)thiamine diphosphate; Acetyl adenylate; 2-Propylmalate; Enzyme N6-(lipoyl)lysine; Enzyme N6-(dihydrolipoyl)lysine; [Dihydrolipoyllysine-residue acetyltransferase] S-acetyldihydrolipoyllysine

Modules complete in this genome:
  Pyruvate oxidation, pyruvate => acetyl-CoA (M00307)

Related pathways:
  Glycolysis / Gluconeogenesis; Citrate cycle (TCA cycle); Fatty acid biosynthesis; Alanine, aspartate and glutamate metabolism; Glycine, serine and threonine metabolism; Valine, leucine and isoleucine biosynthesis; Lysine biosynthesis; Glyoxylate and dicarboxylate metabolism; Propanoate metabolism; Butanoate metabolism; Nicotinate and nicotinamide metabolism
